Organism: Brachybacterium nesterenkovii. Proteins placed by automatic annotation (unreviewed entries).

Sub-pathway: chorismate from D-erythrose 4-phosphate and phosphoenolpyruvate
Step 1 of 7: 3-deoxy-7-phosphoheptulonate synthase (EC 2.5.1.54). Genes: FM110_03540 (A0A1X6WVE6)
  D-erythrose 4-phosphate + phosphoenolpyruvate + H2O = 7-phospho-2-dehydro-3-deoxy-D-arabino-heptonate + phosphate [RHEA:14717]
Step 2 of 7: 3-dehydroquinate synthase (EC 4.2.3.4). Genes: aroB (FM110_11170, A0A1X6X5J7)
  7-phospho-2-dehydro-3-deoxy-D-arabino-heptonate = 3-dehydroquinate + phosphate [RHEA:21968]
Step 5 of 7: shikimate kinase (EC 2.7.1.71). Genes: aroK (FM110_11165, A0A1X6X5E9)
  shikimate + ATP = 3-phosphoshikimate + ADP + H(+) [RHEA:13121]
Step 6 of 7: 3-phosphoshikimate 1-carboxyvinyltransferase (EC 2.5.1.19). Genes: aroA (FM110_09760, A0A1X6X3P9)
  3-phosphoshikimate + phosphoenolpyruvate = 5-O-(1-carboxyvinyl)-3-phosphoshikimate + phosphate [RHEA:21256]
Step 7 of 7: chorismate synthase (EC 4.2.3.5). Genes: aroC (FM110_11160, A0A1X6X5P4)
  5-O-(1-carboxyvinyl)-3-phosphoshikimate = chorismate + phosphate [RHEA:21020]

Pathway: chorismate biosynthesis (metabolic intermediate biosynthesis) in Brachybacterium nesterenkovii.
